RNA biosynthesis > RNA polymerase II-dependent transcription > transcription elongation > SPT6-IWS1 transcription elongation complex
Secale cereale, MapMan bin assignment (PLAZA 5.0)

Identifier: 15.3.5.4
Parent bin: RNA biosynthesis > RNA polymerase II-dependent transcription > transcription elongation
Child terms with annotated genes: RNA biosynthesis > RNA polymerase II-dependent transcription > transcription elongation > SPT6-IWS1 transcription elongation complex > component SPT6 (1); RNA biosynthesis > RNA polymerase II-dependent transcription > transcription elongation > SPT6-IWS1 transcription elongation complex > component IWS1 (2)

RNA biosynthesis > RNA polymerase II-dependent transcription > transcription elongation > SPT6-IWS1 transcription elongation complex > component SPT6 (1):
GWHGASIY004063

RNA biosynthesis > RNA polymerase II-dependent transcription > transcription elongation > SPT6-IWS1 transcription elongation complex > component IWS1 (2):
GWHGASIY026979, GWHGASIY013370
